One subsystem of EMBL GEMs Lactococcus piscium MKFS47, a genome-scale metabolic model of Lactococcus piscium MKFS47: 29 reactions and 15 genes.
The model file names no subsystems; reactions are grouped by the subsystem or pathway that their identifiers have in BiGG, VMH, KEGG or MetaCyc, so a group may be only a fragment of its pathway.

- Acetaldehyde [extracellular space] <=> Acetaldehyde [cytosol]. Acetaldehyde reversible transport, spontaneous (no gene).
- Butyrate (n-C4:0) [extracellular space] + H+ [extracellular space] <=> Butyrate (n-C4:0) [cytosol] + H+ [cytosol]. Butyrate transport via proton symport, reversible, no gene assigned.
- Benzoate [extracellular space] <=> Benzoate [cytosol]. Benzoate transport (diffusion), spontaneous (no gene).
- Citrate [extracellular space] + H+ [extracellular space] => Citrate [cytosol] + H+ [cytosol]. Citrate reversible transport via symport, encoded by WP_050703078.1.
- CO2 [extracellular space] <=> CO2 [cytosol]. CO2 transporter via diffusion, spontaneous (no gene).
- ATP [cytosol] + H2O [cytosol] + Meso-2,6-Diaminoheptanedioate [extracellular space] => Meso-2,6-Diaminoheptanedioate [cytosol] + ADP [cytosol] + H+ [cytosol] + Phosphate [cytosol]. M-diaminopimelic acid ABC transport, no gene assigned.
- ATP [cytosol] + H2O [cytosol] + Deoxyribose [extracellular space] => ADP [cytosol] + H+ [cytosol] + Phosphate [cytosol] + Deoxyribose [cytosol]. Deoxyribose transport via ABC system, no gene assigned.
- Ethanolamine [extracellular space] <=> Ethanolamine [cytosol]. Ethanolamine transport via diffusion  extracellular, encoded by WP_047915344.1.
- Fumarate [extracellular space] + 3 H+ [extracellular space] => Fumarate [cytosol] + 3 H+ [cytosol]. Fumarate transport via proton symport (3 H), encoded by WP_047915624.1.
- D-Glyceraldehyde [extracellular space] <=> D-Glyceraldehyde [cytosol]. Glyceraldehyde facilitated diffusion, encoded by WP_047915511.1.
- Glycerol [cytosol] <=> Glycerol [extracellular space]. Glycerol transport via channel, encoded by WP_047915511.1 or WP_047916071.1.
- Guanine [extracellular space] + H+ [extracellular space] => Guanine [cytosol] + H+ [cytosol]. Guanine reversible transport via proton symport, encoded by WP_047915820.1.
- H2O [extracellular space] <=> H2O [cytosol]. H2O transport via diffusion, spontaneous (no gene).
- Hydrogen sulfide [extracellular space] <=> Hydrogen sulfide [cytosol]. H2St, spontaneous (no gene).
- H+ [extracellular space] + Hypoxanthine [extracellular space] => H+ [cytosol] + Hypoxanthine [cytosol]. Hypoxanthine reversible transport via proton symport, encoded by WP_047915820.1.
- H+ [extracellular space] + Potassium [extracellular space] => H+ [cytosol] + Potassium [cytosol]. Potassium reversible transport  via proton symport, encoded by WP_047915086.1 or WP_047915640.1.
- H+ [extracellular space] + Melibiose [extracellular space] => H+ [cytosol] + Melibiose [cytosol]. Melibiose transport in via symport, encoded by WP_047915312.1.
- Sodium [cytosol] + H+ [extracellular space] => H+ [cytosol] + Sodium [extracellular space]. Sodium proton antiporter  HNA is 11, encoded by WP_047916310.1.
- 2 Sodium [cytosol] + 3 H+ [extracellular space] => 3 H+ [cytosol] + 2 Sodium [extracellular space]. Sodium proton antiporter (H:NA is 1.5), encoded by WP_047916310.1.
- Ammonium [extracellular space] <=> Ammonium [cytosol]. Ammonia reversible transport, encoded by WP_047916199.1 (can also be spontaneous).
- NMN [extracellular space] => NMN [cytosol]. NMN permease, encoded by WP_047915154.1.
- O2 [extracellular space] <=> O2 [cytosol]. O2 transport  diffusion, spontaneous (no gene).
- H+ [extracellular space] + (R)-Pantothenate [extracellular space] <=> H+ [cytosol] + (R)-Pantothenate [cytosol]. Pantothenate reversible transport via proton symport, no gene assigned.
- Ornithine [cytosol] + Putrescine [extracellular space] <=> Putrescine [cytosol] + Ornithine [extracellular space]. Putrescine/ornithine antiporter, encoded by WP_047915383.1.
- 2 Sodium [extracellular space] + Sulfate [extracellular space] => 2 Sodium [cytosol] + Sulfate [cytosol]. SO4t4 2, no gene assigned.
- Spermidine [cytosol] + H+ [extracellular space] => H+ [cytosol] + Spermidine [extracellular space]. Spermidine transport out via proton antiport, encoded by WP_047916426.1.
- H+ [extracellular space] + Thiamin [extracellular space] => H+ [cytosol] + Thiamin [cytosol]. Thiamine transport in via proton symport, no gene assigned.
- Urea [extracellular space] <=> Urea [cytosol]. Urea transport via facilitate diffusion, encoded by WP_047915511.1.
- Xanthine [extracellular space] <=> Xanthine [cytosol]. Xanthine reversible transport, encoded by WP_047916631.1.

Subsystem: Transport, extracellular